Organism: Sphingomonas panacis. Proteins placed by automatic annotation (unreviewed entries).

Sub-pathway: isocitrate from oxaloacetate
Step 1 of 2: citrate synthase (unknown stereospecificity) (EC 2.3.3.16); citrate (Si)-synthase (EC 2.3.3.1). Genes: gltA (AWL63_21200, A0A1B3ZF99)
  oxaloacetate + acetyl-CoA + H2O = citrate + CoA + H(+) [RHEA:16845]
Step 1 of 2: citrate synthase (unknown stereospecificity) (EC 2.3.3.16); citrate (Si)-synthase (EC 2.3.3.1); 2-methylcitrate synthase (EC 2.3.3.5). Genes: AWL63_20180 (A0A1B3ZER4)
  oxaloacetate + acetyl-CoA + H2O = citrate + CoA + H(+) [RHEA:16845]
  propanoyl-CoA + oxaloacetate + H2O = (2S,3S)-2-methylcitrate + CoA + H(+) [RHEA:23780]
Step 2 of 2: aconitate hydratase (EC 4.2.1.3); 2-methylisocitrate dehydratase (EC 4.2.1.99). Genes: AWL63_12120 (A0A1B3ZAZ1)
  citrate = D-threo-isocitrate [RHEA:10336]
  (2S,3R)-3-hydroxybutane-1,2,3-tricarboxylate = 2-methyl-cis-aconitate + H2O [RHEA:17941]

Sub-pathway: succinate from succinyl-CoA (ligase route)
Step 1 of 1: succinate--CoA ligase (ADP-forming) (EC 6.2.1.5); succinate--CoA ligase (GDP-forming) (EC 6.2.1.4). Genes: sucD (AWL63_01970, A0A1B3Z687)
  succinate + ATP + CoA = succinyl-CoA + ADP + phosphate [RHEA:17661]
  GTP + succinate + CoA = succinyl-CoA + GDP + phosphate [RHEA:22120]
Step 1 of 1: succinate--CoA ligase (ADP-forming) (EC 6.2.1.5); succinate--CoA ligase (GDP-forming) (EC 6.2.1.4); malate--CoA ligase (EC 6.2.1.9). Genes: sucC (AWL63_05680, A0A1B3Z7X5)
  succinate + ATP + CoA = succinyl-CoA + ADP + phosphate [RHEA:17661]
  GTP + succinate + CoA = succinyl-CoA + GDP + phosphate [RHEA:22120]
  (S)-malate + ATP + CoA = (S)-malyl-CoA + ADP + phosphate [RHEA:26193]

Sub-pathway: fumarate from succinate (eukaryal route)
Step 1 of 1: succinate dehydrogenase (EC 1.3.5.1). Genes: AWL63_02025 (A0A1B3Z682), AWL63_01995 (A0A1B3Z684)
  a quinone + succinate = fumarate + a quinol [RHEA:40523]

Sub-pathway: (S)-malate from fumarate
Step 1 of 1: fumarate hydratase (EC 4.2.1.2). Genes: fumC (AWL63_11120, A0A1B3ZAI8)
  (S)-malate = fumarate + H2O [RHEA:12460]

Not placed at a step:
Other members. Genes: AWL63_02020 (A0A1B3Z675)

Pathway: tricarboxylic acid cycle (carbohydrate metabolism) in Sphingomonas panacis.
